MapMan bin: Protein homeostasis > protein quality control > ribosome-associated chaperone activities > NAC chaperone heterodimer > subunit beta
Species: Oryza sativa ssp. indica
Database: MapMan bin assignment (PLAZA 5.0)
Identifier: 19.1.2.1.2
Parent bin: Protein homeostasis > protein quality control > ribosome-associated chaperone activities > NAC chaperone heterodimer

Genes assigned to this bin (2):
- OsR498G0305101800.01
- OsR498G0307374300.01
